A KEGG organism pathway
Organism: Streptomyces fradiae (Prokaryotes > Bacteria > Actinomycetota > Streptomyces)
Derived from the reference map by orthology, which does not show that the pathway is active here.
Only part of this genome's gene assignments is listed here.

## Reaction sequence 1
(1) Pimeloyl-[acyl-carrier protein] => 8-Amino-7-oxononanoate. Pimeloyl-[acyl-carrier protein] + L-Alanine <=> 8-Amino-7-oxononanoate + Acyl-carrier protein + CO2 (R10124, EC 2.3.1.47). Catalysed by 8-amino-7-oxononanoate synthase: CP974_02730.
(2) New starting compound: Pimeloyl-CoA => 8-Amino-7-oxononanoate. Pimeloyl-CoA + L-Alanine <=> 8-Amino-7-oxononanoate + CoA + CO2 (R03210, EC 2.3.1.47). Catalysed by 8-amino-7-oxononanoate synthase: CP974_02730.
(3) 8-Amino-7-oxononanoate => 7,8-Diaminononanoate. S-Adenosyl-L-methionine + 8-Amino-7-oxononanoate <=> S-Adenosyl-4-methylthio-2-oxobutanoate + 7,8-Diaminononanoate (R03231, EC 2.6.1.62). Catalysed by adenosylmethionine---8-amino-7-oxononanoate aminotransferase: CP974_02740.
(4) 7,8-Diaminononanoate => Dethiobiotin. ATP + 7,8-Diaminononanoate + CO2 <=> ADP + Orthophosphate + Dethiobiotin (R03182, EC 6.3.3.3). Catalysed by dethiobiotin synthetase: bioD (CP974_02745).
(5) Dethiobiotin => Biotin. Dethiobiotin + Sulfur donor + 2 S-Adenosyl-L-methionine + 2 e- + 2 H+ <=> Biotin + 2 L-Methionine + 2 5'-Deoxyadenosine (R01078, EC 2.8.1.6). Catalysed by biotin synthase: bioB (CP974_02735).

## Further reactions
- Malonyl-[acp] methyl ester => 3-Ketoglutaryl-[acp] methyl ester. Malonyl-[acp] methyl ester + Malonyl-[acyl-carrier protein] <=> 3-Ketoglutaryl-[acp] methyl ester + CO2 + Acyl-carrier protein (R10115, EC 2.3.1.179). Catalysed by 3-oxoacyl-[acyl-carrier-protein] synthase II: fabF (CP974_08720).
- 3-Ketoglutaryl-[acp] methyl ester => 3-Hydroxyglutaryl-[acp] methyl ester. 3-Ketoglutaryl-[acp] methyl ester + NADPH + H+ <=> 3-Hydroxyglutaryl-[acp] methyl ester + NADP+ (R10116, EC 1.1.1.100). Catalysed by 3-oxoacyl-[acyl-carrier protein] reductase: CP974_03215, fabG (CP974_05415), CP974_05545, CP974_12715, CP974_19460.
- Glutaryl-[acp] methyl ester => 3-Ketopimeloyl-[acp] methyl ester. Glutaryl-[acp] methyl ester + Malonyl-[acyl-carrier protein] <=> 3-Ketopimeloyl-[acp] methyl ester + CO2 + Acyl-carrier protein (R10119, EC 2.3.1.179). Catalysed by 3-oxoacyl-[acyl-carrier-protein] synthase II: fabF.
- 3-Ketopimeloyl-[acp] methyl ester => 3-Hydroxypimeloyl-[acp] methyl ester. 3-Ketopimeloyl-[acp] methyl ester + NADPH + H+ <=> 3-Hydroxypimeloyl-[acp] methyl ester + NADP+ (R10120, EC 1.1.1.100). Catalysed by 3-oxoacyl-[acyl-carrier protein] reductase: CP974_03215, fabG, CP974_05545, CP974_12715, CP974_19460.
- 8-Amino-7-(carboxyamino)nonanoate => Dethiobiotin. 8-Amino-7-(carboxyamino)nonanoate + ATP <=> Dethiobiotin + ADP + Orthophosphate (R12934, EC 6.3.3.3). Catalysed by dethiobiotin synthetase: bioD.
- Biotin => Biotinyl-5'-AMP. ATP + Biotin <=> Diphosphate + Biotinyl-5'-AMP (R01074, EC 6.3.4.15). Catalysed by BirA family transcriptional regulator, biotin operon repressor / biotin---[acetyl-CoA-carboxylase] ligase: CP974_19590.
- Biotinyl-5'-AMP => Holo-[carboxylase]. Biotinyl-5'-AMP + Apo-[carboxylase] <=> AMP + Holo-[carboxylase] (R05145, EC 6.3.4.15). Catalysed by BirA family transcriptional regulator, biotin operon repressor / biotin---[acetyl-CoA-carboxylase] ligase: CP974_19590.

Name of this pathway: Biotin metabolism - Streptomyces fradiae
KEGG pathway sfb00780
Class: Metabolism > Metabolism of cofactors and vitamins

## Modules complete in this genome
- Biotin biosynthesis, pimeloyl-ACP/CoA => biotin (M00123)
